Malonyl-CoA biosynthesis in Coturnix japonica

Class: Lipid metabolism. Proteins placed by automatic annotation (unreviewed entries).

Other members. Genes: ACACA (A0A8C2U633)
